UMP biosynthesis via salvage pathway in Acinetobacter tandoii DSM 14970 = CIP 107469

Class: Pyrimidine metabolism. Proteins placed by automatic annotation (unreviewed entries).

Sub-pathway: UMP from uracil
Step 1 of 1: uracil phosphoribosyltransferase (EC 2.4.2.9). Genes: upp (I593_00896, R9B630)
  UMP + diphosphate = 5-phospho-alpha-D-ribose 1-diphosphate + uracil [RHEA:13017]
